# Cutin, suberine and wax biosynthesis - Daucus carota (carrot)
KEGG pathway dcr00073
Organism: Daucus carota (carrot) (Eukaryotes > Plants > Eudicots > Parsley family)
Projected from a reference pathway through KEGG orthologs, so not all of it need apply to this organism.
Class: Metabolism > Lipid metabolism

Reactions
* Long-chain aldehyde => Alkane. Long-chain aldehyde <=> Alkane + CO (R09466, EC 4.1.99.5). Catalysed by aldehyde decarbonylase: 108193604, 108193835, 108200521, 108202980, 108216902.
* Hexadecanoic acid => 16-Hydroxypalmitate. Hexadecanoic acid + [Reduced NADPH---hemoprotein reductase] + Oxygen <=> 16-Hydroxypalmitate + [Oxidized NADPH---hemoprotein reductase] + H2O (R09451, EC 1.14.14.80, 1.14.-.-). Catalysed by fatty acid omega-hydroxylase: 108196352, 108209464, 108215276; long-chain fatty acid omega-monooxygenase: 108197204.
* Feruloyl-CoA + 16-Hydroxypalmitate => 16-Feruloyloxypalmitate. Feruloyl-CoA + 16-Hydroxypalmitate <=> CoA + 16-Feruloyloxypalmitate (R09106, EC 2.3.1.188). Catalysed by omega-hydroxypalmitate O-feruloyl transferase: 108192371, 108195927, 108217537, 108221074, 108223204, 108227611.
* 16-Hydroxypalmitate <=> 16-Oxopalmitate (R09448, EC 1.1.-.-). Catalysed by fatty acid omega-hydroxy dehydrogenase: 108192572, 108206711, 108221123, 108223624.
* 16-Hydroxypalmitate => 10,16-Dihydroxyhexadecanoic acid. 16-Hydroxypalmitate + NADPH + Oxygen + H+ <=> 10,16-Dihydroxyhexadecanoic acid + NADP+ + H2O (R09460, EC 1.14.-.-). Catalysed by cytochrome P450 family 77 subfamily A: 108194310, 108206696, 108223615.
* (9Z)-Octadecenoic acid => 18-Hydroxyoleate. (9Z)-Octadecenoic acid + [Reduced NADPH---hemoprotein reductase] + Oxygen <=> 18-Hydroxyoleate + [Oxidized NADPH---hemoprotein reductase] + H2O (R09452, EC 1.14.14.80). Catalysed by long-chain fatty acid omega-monooxygenase: 108219920; long-chain fatty acid omega-monooxygenase: 108197204.
* 18-Hydroxyoleate <=> 18-Oxooleate (R09455, EC 1.1.-.-). Catalysed by fatty acid omega-hydroxy dehydrogenase: 108192572, 108206711, 108221123, 108223624.
* 18-Hydroxyoleate => 9,10-Epoxy-18-hydroxystearate. 18-Hydroxyoleate + Lipid hydroperoxide <=> 9,10-Epoxy-18-hydroxystearate + Alcohol (R09463, EC 1.11.2.3). Catalysed by peroxygenase: 108195268, 108198930, 108200047, 108200537, 108202976, 108226835.
* Docosanoic acid => 22-Hydroxydocosanoate. Docosanoic acid + NADPH + Oxygen + H+ <=> 22-Hydroxydocosanoate + NADP+ + H2O (R09454, EC 1.14.-.-). Catalysed by fatty acid omega-hydroxylase: 108215445.
* 22-Hydroxydocosanoate <=> 22-Oxodocosanoate (R09456, EC 1.1.-.-). Catalysed by fatty acid omega-hydroxy dehydrogenase: 108192572, 108206711, 108221123, 108223624.
* (9Z)-Octadecenoic acid => 9,10-Epoxystearate. (9Z)-Octadecenoic acid + Lipid hydroperoxide <=> 9,10-Epoxystearate + Alcohol (R09462, EC 1.11.2.3). Catalysed by peroxygenase: 108195268, 108198930, 108200047, 108200537, 108202976, 108226835.
* 9,10-Epoxystearate => 9,10-Epoxy-18-hydroxystearate. 9,10-Epoxystearate + NADPH + Oxygen + H+ <=> 9,10-Epoxy-18-hydroxystearate + NADP+ + H2O (R09453, EC 1.14.-.-). Catalysed by fatty acid omega-hydroxylase: 108210751, 108219800, 108220377, 108222333, 108225689.
* Long-chain acyl-CoA <=> Wax ester (R09474, EC 2.3.1.20). Catalysed by diacylglycerol/phytol O-acyltransferase: 108202614, 108204901, 108218874, 108218875.
* Long-chain acyl-CoA => Long-chain alcohol. Long-chain acyl-CoA + 2 NADPH + 2 H+ <=> Long-chain alcohol + 2 NADP+ + CoA (R10104, EC 1.2.1.84). Catalysed by alcohol-forming fatty acyl-CoA reductase: 108211438, 108213123, 108216793, 108221011, 108221106, 108224442, 108226602.
